# Protein homeostasis > ubiquitin-proteasome system > ubiquitin-fold protein deconjugation > ubiquitin deconjugation > UBP deubiquitinase activities > deubiquitinase (UBP24)

Organism: Manihot esculenta
Source: MapMan bin assignment (MapMan store resource 540)

Genes assigned to this bin (2):
- LOC110613652 (ubiquitin carboxyl-terminal hydrolase 24)
- LOC110626925 (ubiquitin carboxyl-terminal hydrolase 24)

Identifier: 19.2.3.1.1.9
Parent bin: Protein homeostasis > ubiquitin-proteasome system > ubiquitin-fold protein deconjugation > ubiquitin deconjugation > UBP deubiquitinase activities
